Galactose metabolism - Corynebacterium cystitidis
KEGG pathway ccys00052
Organism: Corynebacterium cystitidis (Prokaryotes > Bacteria > Actinomycetota > Corynebacterium)
Genes are placed on KEGG's reference pathway by orthology. The organism may not use every step.
Class: Metabolism > Carbohydrate metabolism

UDP-Galf biosynthesis, UDP-Glc => UDP-Galf (module M01004, complete in this genome):
1) UDP-glucose <=> UDP-alpha-D-galactose (R00291, EC 5.1.3.2). Catalysed by UDP-glucose 4-epimerase: galE (SAMEA4530656_0928), rfbB (SAMEA4530656_2264).
2) UDP-alpha-D-galactose <=> UDP-alpha-D-galactofuranose (R00505, EC 5.4.99.9). Catalysed by UDP-galactopyranose mutase: glf (SAMEA4530656_2844).

Galactose degradation, Leloir pathway, galactose => alpha-D-glucose-1P (module M00632, partly present):
1) D-Galactose <=> alpha-D-Galactose (R10619, EC 5.1.3.3). Catalysed by aldose 1-epimerase: galM (SAMEA4530656_2710).
2) alpha-D-Galactose => alpha-D-Galactose 1-phosphate. ATP + alpha-D-Galactose <=> ADP + alpha-D-Galactose 1-phosphate (R01092, EC 2.7.1.6). Catalysed by galactokinase: galK (SAMEA4530656_0646).
3) alpha-D-Galactose 1-phosphate + UDP-glucose <=> UDP-alpha-D-galactose + D-Glucose 1-phosphate. Reaction R00955. No gene is listed for this step.
4) UDP-alpha-D-galactose <=> UDP-glucose. Reaction R00291 (galE, rfbB), as in step 1 of module M01004.

Further reactions:
* D-Tagatose 6-phosphate <=> D-Tagatose 1,6-bisphosphate. D-Tagatose 6-phosphate + ATP <=> D-Tagatose 1,6-bisphosphate + ADP (R03236, EC 2.7.1.11). Catalysed by ATP-dependent phosphofructokinase / diphosphate-dependent phosphofructokinase: pfkA (SAMEA4530656_1317).
* alpha-D-Glucose <=> alpha-D-Glucose 6-phosphate. ATP + alpha-D-Glucose <=> ADP + alpha-D-Glucose 6-phosphate (R01786, EC 2.7.1.2). Catalysed by glucokinase: glk_1 (SAMEA4530656_0710).
* Sucrose => D-Glucose + D-Fructose. Sucrose + H2O <=> D-Fructose + D-Glucose (R00801, EC 3.2.1.26). Catalysed by beta-fructofuranosidase: scrB (SAMEA4530656_1430).
* Raffinose => Melibiose. Raffinose + H2O <=> Melibiose + D-Fructose (R02410, EC 3.2.1.26). Catalysed by beta-fructofuranosidase: scrB.
* Stachyose => D-Gal alpha 1->6D-Gal alpha 1->6D-Glucose. Stachyose + H2O <=> D-Gal alpha 1->6D-Gal alpha 1->6D-Glucose + D-Fructose (R03635, EC 3.2.1.26). Catalysed by beta-fructofuranosidase: scrB.
* D-Glucose 1-phosphate <=> UDP-glucose. UTP + D-Glucose 1-phosphate <=> Diphosphate + UDP-glucose (R00289, EC 2.7.7.9). Catalysed by UTP--glucose-1-phosphate uridylyltransferase: galU (SAMEA4530656_0480), gtaB (SAMEA4530656_1604).
* D-Glucose 1-phosphate <=> alpha-D-Glucose 6-phosphate (R00959, EC 5.4.2.2). Catalysed by phosphoglucomutase: pgm (SAMEA4530656_0298).

Modules complete in this genome:
* UDP-Galf biosynthesis, UDP-Glc => UDP-Galf (M01004)
